Aminoacyl-tRNA biosynthesis - Candidatus Thiodictyon syntrophicum
KEGG pathway tsy00970
Organism: Candidatus Thiodictyon syntrophicum (Prokaryotes > Bacteria > other Gammaproteobacteria > Thiodictyon)
The steps and any description are KEGG's general ones. This genome's genes are matched to them by orthology.
Only part of this genome's gene assignments is listed here.
Class: Genetic Information Processing > Translation

[Reactions]
- L-Tyrosine => L-Tyrosyl-tRNA(Tyr). ATP + L-Tyrosine + tRNA(Tyr) <=> AMP + Diphosphate + L-Tyrosyl-tRNA(Tyr) (R02918, EC 6.1.1.1). Catalysed by tyrosyl-tRNA synthetase: THSYN_03860.
- L-Alanine => L-Alanyl-tRNA. ATP + L-Alanine + tRNA(Ala) <=> AMP + Diphosphate + L-Alanyl-tRNA (R03038, EC 6.1.1.7). Catalysed by alanyl-tRNA synthetase: THSYN_27810.
- L-Arginine => L-Arginyl-tRNA(Arg). ATP + L-Arginine + tRNA(Arg) <=> AMP + Diphosphate + L-Arginyl-tRNA(Arg) (R03646, EC 6.1.1.19). Catalysed by arginyl-tRNA synthetase: THSYN_11045.
- L-Asparaginyl-tRNA(Asn) => L-Aspartyl-tRNA(Asn). L-Asparaginyl-tRNA(Asn) + L-Glutamate + Orthophosphate + ADP <=> L-Aspartyl-tRNA(Asn) + L-Glutamine + ATP + H2O (R04212, EC 6.3.5.6). Catalysed by aspartyl-tRNA(Asn)/glutamyl-tRNA(Gln) amidotransferase subunit A: THSYN_23335; aspartyl-tRNA(Asn)/glutamyl-tRNA(Gln) amidotransferase subunit B: gatB (THSYN_07800); aspartyl-tRNA(Asn)/glutamyl-tRNA(Gln) amidotransferase subunit C: THSYN_23330.
- L-Cysteine => L-Cysteinyl-tRNA(Cys). ATP + L-Cysteine + tRNA(Cys) <=> AMP + Diphosphate + L-Cysteinyl-tRNA(Cys) (R03650, EC 6.1.1.16). Catalysed by cysteinyl-tRNA synthetase: THSYN_04125.
- L-Glutamine => Glutaminyl-tRNA. ATP + L-Glutamine + tRNA(Gln) <=> AMP + Diphosphate + Glutaminyl-tRNA (R03652, EC 6.1.1.18). Catalysed by glutaminyl-tRNA synthetase: THSYN_13630.
- Glutaminyl-tRNA => L-Glutamyl-tRNA(Gln). Glutaminyl-tRNA + L-Glutamate + Orthophosphate + ADP <=> L-Glutamyl-tRNA(Gln) + L-Glutamine + ATP + H2O (R03905, EC 6.3.5.7). Catalysed by aspartyl-tRNA(Asn)/glutamyl-tRNA(Gln) amidotransferase subunit A: THSYN_23335; aspartyl-tRNA(Asn)/glutamyl-tRNA(Gln) amidotransferase subunit B: gatB; aspartyl-tRNA(Asn)/glutamyl-tRNA(Gln) amidotransferase subunit C: THSYN_23330.
- Glycine => Glycyl-tRNA(Gly). ATP + Glycine + tRNA(Gly) <=> AMP + Diphosphate + Glycyl-tRNA(Gly) (R03654, EC 6.1.1.14). Catalysed by glycyl-tRNA synthetase alpha chain: THSYN_00040; glycyl-tRNA synthetase beta chain: THSYN_00035.
- L-Histidine => L-Histidyl-tRNA(His). ATP + L-Histidine + tRNA(His) <=> AMP + Diphosphate + L-Histidyl-tRNA(His) (R03655, EC 6.1.1.21). Catalysed by histidyl-tRNA synthetase: THSYN_02600.
- L-Isoleucine => L-Isoleucyl-tRNA(Ile). ATP + L-Isoleucine + tRNA(Ile) <=> AMP + Diphosphate + L-Isoleucyl-tRNA(Ile) (R03656, EC 6.1.1.5). Catalysed by isoleucyl-tRNA synthetase: THSYN_21030.
- L-Leucine => L-Leucyl-tRNA. ATP + L-Leucine + tRNA(Leu) <=> AMP + Diphosphate + L-Leucyl-tRNA (R03657, EC 6.1.1.4). Catalysed by leucyl-tRNA synthetase: THSYN_28045.
- L-Lysine => L-Lysyl-tRNA. ATP + L-Lysine + tRNA(Lys) <=> AMP + Diphosphate + L-Lysyl-tRNA (R03658, EC 6.1.1.6). Catalysed by lysyl-tRNA synthetase, class II: THSYN_08710.
- L-Methionine => L-Methionyl-tRNA. ATP + L-Methionine + tRNA(Met) <=> AMP + Diphosphate + L-Methionyl-tRNA (R03659, EC 6.1.1.10). Catalysed by methionyl-tRNA synthetase: metG (THSYN_05805).
- L-Methionyl-tRNA + 10-Formyltetrahydrofolate <=> Tetrahydrofolate + N-Formylmethionyl-tRNA (R03940, EC 2.1.2.9). Catalysed by methionyl-tRNA formyltransferase: THSYN_20460.
- L-Phenylalanine => L-Phenylalanyl-tRNA(Phe). ATP + L-Phenylalanine + tRNA(Phe) <=> AMP + Diphosphate + L-Phenylalanyl-tRNA(Phe) (R03660, EC 6.1.1.20). Catalysed by phenylalanyl-tRNA synthetase alpha chain: THSYN_23845; phenylalanyl-tRNA synthetase beta chain: THSYN_23840.
- L-Proline => L-Prolyl-tRNA(Pro). ATP + L-Proline + tRNA(Pro) <=> AMP + Diphosphate + L-Prolyl-tRNA(Pro) (R03661, EC 6.1.1.15). Catalysed by prolyl-tRNA synthetase: THSYN_25735.
- L-Serine => L-Seryl-tRNA(Ser). ATP + L-Serine + tRNA(Ser) <=> AMP + Diphosphate + L-Seryl-tRNA(Ser) (R03662, EC 6.1.1.11). Catalysed by seryl-tRNA synthetase: THSYN_09105.
- L-Threonine => L-Threonyl-tRNA(Thr). ATP + L-Threonine + tRNA(Thr) <=> AMP + Diphosphate + L-Threonyl-tRNA(Thr) (R03663, EC 6.1.1.3). Catalysed by threonyl-tRNA synthetase: THSYN_23865.
- L-Tryptophan => L-Tryptophanyl-tRNA(Trp). ATP + L-Tryptophan + tRNA(Trp) <=> AMP + Diphosphate + L-Tryptophanyl-tRNA(Trp) (R03664, EC 6.1.1.2). Catalysed by tryptophanyl-tRNA synthetase: THSYN_12965.
- L-Valine => L-Valyl-tRNA(Val). ATP + L-Valine + tRNA(Val) <=> AMP + Diphosphate + L-Valyl-tRNA(Val) (R03665, EC 6.1.1.9). Catalysed by valyl-tRNA synthetase: THSYN_16330.
- L-Aspartate => L-Aspartyl-tRNA(Asp). tRNA(Asp) + L-Aspartate + ATP <=> L-Aspartyl-tRNA(Asp) + Diphosphate + AMP (R05577, EC 6.1.1.12). Catalysed by aspartyl-tRNA synthetase: THSYN_05315.
- L-Glutamate => L-Glutamyl-tRNA(Glu). tRNA(Glu) + L-Glutamate + ATP <=> L-Glutamyl-tRNA(Glu) + Diphosphate + AMP (R05578, EC 6.1.1.17). Catalysed by glutamyl-tRNA synthetase: THSYN_04640.
- L-Serine => L-Seryl-tRNA(Sec). ATP + L-Serine + tRNA(Sec) <=> AMP + Diphosphate + L-Seryl-tRNA(Sec) (R08218, EC 6.1.1.11). Catalysed by seryl-tRNA synthetase: THSYN_09105.
- L-Seryl-tRNA(Sec) => L-Selenocysteinyl-tRNA(Sec). L-Seryl-tRNA(Sec) + Selenophosphoric acid <=> L-Selenocysteinyl-tRNA(Sec) + Orthophosphate (R08219, EC 2.9.1.1). Catalysed by L-seryl-tRNA(Ser) seleniumtransferase: THSYN_27320.

[Other genes on the map]
- THSYN_08015: tRNA-Met [K14230]
